Organism: Aethionema arabicum
Source: PlantRegMap
Method: promoter motif matches that lie in conserved elements or pass the FunTFBS conservation filter

Targets with a functional binding site (FunTFBS) (503):
AA100G00006 AA102G00051 AA102G00099 AA102G00183 AA102G00185 AA102G00221 AA102G00333 AA105G00023 AA108G00011 AA109G00007 AA109G00019 AA10G00012 AA10G00055 AA10G00083 AA10G00100 AA10G00136 AA10G00138 AA10G00153 AA10G00208 AA10G00291 AA10G00305 AA10G00315 AA10G00339 AA10G00405 AA10G00406
AA10G00455 AA10G00456 AA10G00470 AA10G00473 AA113G00013 AA1178G00001 AA118G00043 AA119G00007 AA119G00011 AA119G00014 AA11G00004 AA11G00031 AA11G00050 AA11G00051 AA11G00092 AA11G00098 AA123G00005 AA123G00049 AA123G00061 AA123G00087 AA124G00013 AA12G00001 AA12G00128 AA131G00008 AA13G00019
AA13G00124 AA143G00009 AA147G00001 AA14G00010 AA14G00091 AA155G00005 AA155G00006 AA15G00004 AA15G00049 AA15G00099 AA15G00131 AA15G00139 AA15G00147 AA15G00239 AA15G00240 AA15G00241 AA15G00242 AA15G00243 AA15G00244 AA15G00245 AA15G00246 AA15G00247 AA15G00293 AA15G00324 AA168G00019
AA168G00037 AA16G00049 AA16G00084 AA17G00026 AA181G00001 AA18G00051 AA18G00110 AA18G00195 AA18G00196 AA18G00199 AA198G00003 AA198G00004 AA198G00018 AA198G00019 AA198G00023 AA19G00004 AA19G00033 AA19G00068 AA19G00116 AA19G00184 AA19G00254 AA19G00274 AA19G00292 AA19G00317 AA19G00371
AA19G00467 AA19G00471 AA19G00483 AA19G00489 AA1G00116 AA200G00002 AA20G00013 AA20G00022 AA216G00001 AA21G00010 AA21G00011 AA21G00028 AA21G00029 AA21G00032 AA21G00163 AA21G00225 AA21G00253 AA21G00269 AA21G00280 AA21G00290 AA21G00351 AA21G00421 AA21G00465 AA21G00553 AA22G00003
AA23G00082 AA24G00023 AA25G00045 AA25G00055 AA25G00086 AA25G00146 AA25G00147 AA26G00122 AA26G00144 AA26G00172 AA26G00173 AA26G00227 AA26G00229 AA26G00337 AA26G00394 AA26G00426 AA26G00491 AA26G00492 AA26G00503 AA26G00514 AA26G00560 AA26G00584 AA26G00586 AA26G00604 AA26G00609
AA26G00669 AA26G00744 AA26G00769 AA26G00771 AA26G00805 AA273G00001 AA27G00005 AA27G00020 AA283G00004 AA296G00005 AA299G00003 AA29G00086 AA29G00099 AA29G00100 AA29G00108 AA29G00114 AA29G00204 AA29G00216 AA29G00236 AA29G00245 AA29G00313 AA29G00315 AA2G00066 AA2G00092 AA2G00135
AA2G00150 AA305G00005 AA30G00020 AA30G00028 AA30G00072 AA30G00076 AA30G00077 AA30G00127 AA30G00146 AA30G00185 AA30G00187 AA30G00248 AA30G00309 AA30G00310 AA30G00330 AA312G00001 AA31G00010 AA31G00130 AA31G00163 AA31G00231 AA31G00233 AA31G00239 AA31G00338 AA31G00346 AA31G00352
AA31G00369 AA31G00406 AA31G00429 AA31G00551 AA31G00558 AA31G00581 AA31G00603 AA31G00608 AA31G00615 AA31G00694 AA31G00698 AA31G00755 AA31G00773 AA31G00774 AA31G00789 AA31G00796 AA31G00816 AA31G00846 AA31G00888 AA326G00002 AA32G00077 AA32G00097 AA32G00187 AA32G00221 AA32G00300
AA32G00326 AA32G00358 AA32G00461 AA32G00485 AA32G00499 AA32G00512 AA32G00519 AA32G00540 AA32G00550 AA32G00650 AA32G00655 AA32G00870 AA32G00904 AA32G00935 AA32G00936 AA32G00955 AA32G01015 AA32G01017 AA32G01021 AA32G01056 AA32G01070 AA32G01181 AA32G01182 AA32G01185 AA32G01230
AA33G00053 AA33G00076 AA33G00086 AA33G00092 AA33G00136 AA33G00137 AA33G00239 AA33G00247 AA347G00004 AA34G00049 AA35G00068 AA35G00070 AA35G00071 AA36G00015 AA36G00057 AA370G00002 AA37G00105 AA37G00124 AA38G00036 AA38G00054 AA38G00075 AA38G00092 AA392G00001 AA394G00014 AA39G00072
AA39G00097 AA39G00102 AA39G00158 AA39G00190 AA39G00267 AA39G00279 AA39G00295 AA39G00341 AA39G00377 AA39G00379 AA39G00413 AA39G00445 AA39G00548 AA39G00556 AA39G00588 AA39G00624 AA39G00653 AA39G00816 AA3G00017 AA3G00085 AA3G00103 AA3G00149 AA3G00258 AA3G00259 AA3G00317
AA40G00044 AA40G00072 AA40G00162 AA40G00212 AA40G00216 AA40G00262 AA40G00422 AA40G00432 AA40G00468 AA40G00482 AA40G00486 AA40G00501 AA40G00551 AA40G00552 AA40G00586 AA40G00659 AA41G00008 AA43G00002 AA43G00102 AA44G00137 AA44G00364 AA44G00377 AA44G00439 AA44G00444 AA44G00489
AA44G00516 AA44G00578 AA44G00589 AA44G00622 AA44G00643 AA46G00008 AA46G00113 AA46G00189 AA46G00207 AA49G00010 AA4G00009 AA4G00077 AA4G00078 AA4G00163 AA4G00166 AA4G00169 AA4G00241 AA4G00265 AA4G00275 AA4G00280 AA4G00319 AA50G00025 AA52G00007 AA52G00011 AA52G00029
AA52G00058 AA53G00216 AA53G00223 AA53G00290 AA53G00315 AA53G00316 AA53G00347 AA53G00405 AA53G00406 AA53G00407 AA53G00417 AA53G00418 AA53G00560 AA53G00595 AA53G00622 AA53G00630 AA53G00773 AA53G00847 AA53G00855 AA53G00865 AA53G00871 AA53G00904 AA53G00968 AA53G00969 AA53G00970
AA53G00971 AA53G00972 AA53G00973 AA53G00974 AA53G00975 AA53G01012 AA53G01030 AA53G01209 AA53G01323 AA53G01335 AA53G01378 AA53G01379 AA54G00100 AA54G00106 AA54G00171 AA54G00181 AA54G00195 AA54G00229 AA54G00342 AA54G00355 AA54G00364 AA54G00381 AA54G00417 AA55G00006 AA55G00047
AA56G00066 AA57G00025 AA57G00026 AA57G00400 AA5G00058 AA5G00092 AA5G00103 AA5G00114 AA5G00143 AA5G00183 AA5G00184 AA5G00192 AA5G00197 AA5G00219 AA60G00023 AA60G00055 AA60G00062 AA60G00193 AA60G00196 AA60G00198 AA60G00202 AA60G00238 AA60G00239 AA60G00248 AA60G00253
AA61G00057 AA61G00108 AA61G00158 AA61G00213 AA61G00286 AA61G00365 AA61G00389 AA61G00407 AA61G00471 AA61G00477 AA63G00029 AA65G00152 AA65G00156 AA65G00158 AA65G00253 AA65G00282 AA65G00285 AA65G00295 AA65G00371 AA67G00018 AA68G00048 AA693G00002 AA6G00036 AA6G00037 AA6G00270
AA6G00304 AA6G00321 AA6G00332 AA78G00022 AA7G00005 AA7G00013 AA7G00061 AA7G00079 AA7G00144 AA81G00031 AA81G00037 AA81G00060 AA84G00002 AA85G00012 AA85G00013 AA87G00312 AA87G00341 AA89G00005 AA89G00007 AA89G00032 AA89G00051 AA8G00011 AA8G00064 AA8G00150 AA8G00175
AA8G00192 AA8G00216 AA8G00257 AA8G00258 AA8G00259 AA8G00266 AA8G00289 AA92G00007 AA93G00057 AA93G00061 AA93G00114 AA93G00174 AA93G00202 AA93G00232 AA93G00250 AA93G00267 AA946G00002 AA96G00010 AA96G00120 AA97G00025 AA9G00010 AA9G00014 AA9G00064 AA9G00095 AA9G00106
AA9G00194 AA9G00195 AA9G00205

Targets with a motif in a conserved element (1179):
AA101G00004, AA102G00003, AA102G00004, AA102G00023, AA102G00026, AA102G00028, AA102G00043, AA102G00046, AA102G00056, AA102G00062, AA102G00071, AA102G00119, AA102G00121, AA102G00138, AA102G00139, AA102G00223, AA102G00251, AA102G00276, AA102G00295, AA1035G00001, AA1036G00004, AA105G00022, AA106G00013, AA108G00005, AA10G00005,
AA10G00016, AA10G00025, AA10G00047, AA10G00072, AA10G00098, AA10G00112, AA10G00115, AA10G00147, AA10G00167, AA10G00188, AA10G00231, AA10G00232, AA10G00253, AA10G00290, AA10G00292, AA10G00298, AA10G00300, AA10G00321, AA10G00328, AA10G00372, AA10G00380, AA10G00403, AA10G00408, AA10G00442, AA10G00462,
AA10G00496, AA111G00002, AA1124G00001, AA112G00003, AA115G00007, AA118G00008, AA118G00055, AA118G00074, AA119G00022, AA11G00021, AA11G00044, AA11G00054, AA11G00059, AA11G00091, AA11G00097, AA11G00146, AA11G00148, AA123G00026, AA123G00055, AA123G00077, AA123G00100, AA123G00112, AA124G00017, AA127G00006, AA12G00003,
AA12G00004, AA12G00012, AA12G00056, AA12G00057, AA12G00063, AA12G00075, AA12G00076, AA12G00102, AA12G00136, AA12G00170, AA131G00019, AA131G00050, AA131G00062, AA133G00005, AA134G00010, AA136G00002, AA136G00010, AA1399G00001, AA13G00023, AA13G00055, AA13G00068, AA13G00073, AA13G00081, AA13G00091, AA13G00128,
AA13G00129, AA13G00131, AA13G00132, AA141G00004, AA143G00004, AA143G00010, AA145G00005, AA147G00002, AA148G00007, AA14G00012, AA14G00018, AA14G00037, AA14G00069, AA14G00071, AA14G00090, AA151G00009, AA154G00008, AA154G00012, AA159G00004, AA15G00043, AA15G00082, AA15G00135, AA15G00141, AA15G00173, AA15G00196,
AA15G00197, AA15G00256, AA15G00278, AA15G00309, AA15G00323, AA166G00013, AA167G00006, AA16G00030, AA16G00046, AA16G00081, AA16G00087, AA16G00095, AA179G00003, AA17G00021, AA17G00058, AA17G00064, AA17G00100, AA17G00103, AA181G00002, AA183G00005, AA184G00003, AA184G00004, AA185G00004, AA18G00003, AA18G00004,
AA18G00005, AA18G00010, AA18G00050, AA18G00090, AA18G00122, AA18G00162, AA18G00184, AA18G00187, AA18G00214, AA18G00231, AA18G00240, AA193G00006, AA198G00024, AA198G00033, AA19G00024, AA19G00025, AA19G00061, AA19G00077, AA19G00079, AA19G00121, AA19G00159, AA19G00212, AA19G00213, AA19G00216, AA19G00229,
AA19G00282, AA19G00313, AA19G00325, AA19G00347, AA19G00354, AA19G00367, AA19G00408, AA19G00415, AA19G00422, AA19G00469, AA1G00067, AA1G00109, AA1G00110, AA1G00111, AA1G00112, AA1G00114, AA1G00142, AA1G00158, AA20G00033, AA20G00064, AA20G00072, AA20G00121, AA20G00122, AA20G00123, AA20G00124,
AA20G00125, AA20G00127, AA20G00129, AA20G00134, AA216G00006, AA21G00006, AA21G00007, AA21G00042, AA21G00057, AA21G00064, AA21G00100, AA21G00146, AA21G00147, AA21G00154, AA21G00211, AA21G00218, AA21G00222, AA21G00239, AA21G00246, AA21G00297, AA21G00317, AA21G00407, AA21G00454, AA21G00462, AA21G00471,
AA21G00475, AA21G00476, AA21G00478, AA21G00490, AA21G00562, AA21G00569, AA228G00010, AA228G00020, AA22G00037, AA22G00052, AA22G00072, AA22G00076, AA235G00003, AA23G00034, AA23G00056, AA23G00063, AA248G00002, AA24G00026, AA24G00028, AA250G00005, AA255G00002, AA25G00035, AA25G00042, AA25G00046, AA25G00060,
AA25G00061, AA25G00099, AA25G00118, AA25G00128, AA25G00138, AA25G00143, AA25G00159, AA264G00005, AA26G00007, AA26G00015, AA26G00028, AA26G00032, AA26G00052, AA26G00057, AA26G00059, AA26G00089, AA26G00090, AA26G00150, AA26G00154, AA26G00159, AA26G00161, AA26G00164, AA26G00165, AA26G00166, AA26G00213,
AA26G00233, AA26G00234, AA26G00240, AA26G00361, AA26G00378, AA26G00438, AA26G00449, AA26G00461, AA26G00472, AA26G00517, AA26G00535, AA26G00566, AA26G00571, AA26G00585, AA26G00595, AA26G00605, AA26G00615, AA26G00634, AA26G00647, AA26G00651, AA26G00656, AA26G00659, AA26G00664, AA26G00675, AA26G00751,
AA26G00756, AA26G00776, AA26G00780, AA26G00821, AA275G00003, AA27G00006, AA27G00015, AA27G00027, AA27G00028, AA27G00051, AA27G00064, AA27G00183, AA27G00207, AA27G00208, AA28G00002, AA293G00001, AA29G00026, AA29G00042, AA29G00092, AA29G00093, AA29G00102, AA29G00106, AA29G00132, AA29G00156, AA29G00161,
AA29G00162, AA29G00170, AA29G00210, AA29G00220, AA29G00264, AA29G00281, AA29G00298, AA29G00328, AA29G00333, AA2G00035, AA2G00047, AA2G00070, AA2G00078, AA2G00109, AA2G00173, AA2G00174, AA2G00181, AA2G00187, AA2G00215, AA2G00218, AA2G00219, AA2G00229, AA309G00004, AA30G00099, AA30G00100,
AA30G00123, AA30G00125, AA30G00128, AA30G00129, AA30G00175, AA30G00179, AA30G00225, AA30G00231, AA30G00254, AA30G00275, AA30G00276, AA30G00278, AA30G00291, AA30G00295, AA30G00299, AA30G00319, AA30G00338, AA30G00365, AA312G00009, AA314G00003, AA318G00007, AA31G00034, AA31G00047, AA31G00048, AA31G00061,
AA31G00072, AA31G00089, AA31G00095, AA31G00097, AA31G00098, AA31G00101, AA31G00103, AA31G00106, AA31G00107, AA31G00112, AA31G00165, AA31G00167, AA31G00183, AA31G00191, AA31G00198, AA31G00210, AA31G00212, AA31G00237, AA31G00281, AA31G00282, AA31G00287, AA31G00302, AA31G00305, AA31G00308, AA31G00309,
AA31G00322, AA31G00351, AA31G00354, AA31G00379, AA31G00389, AA31G00390, AA31G00392, AA31G00407, AA31G00421, AA31G00436, AA31G00437, AA31G00456, AA31G00462, AA31G00463, AA31G00466, AA31G00477, AA31G00536, AA31G00554, AA31G00611, AA31G00618, AA31G00620, AA31G00624, AA31G00627, AA31G00659, AA31G00663,
AA31G00664, AA31G00730, AA31G00732, AA31G00733, AA31G00756, AA31G00765, AA31G00772, AA31G00801, AA31G00808, AA31G00823, AA31G00832, AA321G00003, AA326G00006, AA32G00015, AA32G00021, AA32G00062, AA32G00063, AA32G00064, AA32G00065, AA32G00066, AA32G00067, AA32G00068, AA32G00069, AA32G00070, AA32G00071,
AA32G00072, AA32G00078, AA32G00099, AA32G00100, AA32G00129, AA32G00177, AA32G00188, AA32G00236, AA32G00238, AA32G00248, AA32G00256, AA32G00257, AA32G00265, AA32G00284, AA32G00288, AA32G00295, AA32G00305, AA32G00316, AA32G00341, AA32G00345, AA32G00349, AA32G00373, AA32G00378, AA32G00405, AA32G00414,
AA32G00428, AA32G00458, AA32G00471, AA32G00496, AA32G00508, AA32G00526, AA32G00530, AA32G00537, AA32G00541, AA32G00558, AA32G00559, AA32G00560, AA32G00570, AA32G00574, AA32G00584, AA32G00605, AA32G00611, AA32G00618, AA32G00750, AA32G00801, AA32G00814, AA32G00815, AA32G00816, AA32G00817, AA32G00818,
AA32G00819, AA32G00833, AA32G00834, AA32G00835, AA32G00846, AA32G00860, AA32G00907, AA32G00929, AA32G00943, AA32G00949, AA32G00959, AA32G00965, AA32G01033, AA32G01077, AA32G01121, AA32G01123, AA32G01166, AA32G01168, AA32G01169, AA32G01173, AA32G01188, AA32G01218, AA33G00013, AA33G00026, AA33G00034,
AA33G00104, AA33G00123, AA33G00127, AA33G00128, AA33G00131, AA33G00175, AA33G00185, AA33G00188, AA33G00223, AA33G00224, AA33G00226, AA33G00259, AA33G00282, AA33G00287, AA33G00315, AA33G00319, AA33G00324, AA33G00343, AA347G00008, AA34G00022, AA34G00038, AA34G00044, AA35G00001, AA35G00005, AA35G00013,
AA35G00015, AA35G00045, AA35G00048, AA35G00049, AA35G00057, AA35G00066, AA35G00076, AA36G00008, AA36G00053, AA36G00063, AA37G00034, AA37G00047, AA37G00054, AA37G00055, AA37G00056, AA37G00057, AA37G00058, AA37G00059, AA37G00098, AA37G00154, AA37G00179, AA37G00193, AA37G00198, AA38G00095, AA38G00096,
AA38G00110, AA39G00029, AA39G00098, AA39G00117, AA39G00118, AA39G00130, AA39G00147, AA39G00159, AA39G00174, AA39G00177, AA39G00184, AA39G00189, AA39G00195, AA39G00226, AA39G00269, AA39G00283, AA39G00325, AA39G00326, AA39G00329, AA39G00350, AA39G00364, AA39G00405, AA39G00420, AA39G00432, AA39G00435,
AA39G00443, AA39G00454, AA39G00470, AA39G00549, AA39G00552, AA39G00554, AA39G00643, AA39G00658, AA39G00669, AA39G00680, AA39G00684, AA39G00695, AA39G00701, AA39G00713, AA39G00787, AA39G00795, AA3G00039, AA3G00076, AA3G00107, AA3G00137, AA3G00185, AA3G00225, AA3G00232, AA3G00234, AA3G00237,
AA3G00284, AA3G00285, AA40G00029, AA40G00055, AA40G00073, AA40G00074, AA40G00105, AA40G00126, AA40G00129, AA40G00166, AA40G00196, AA40G00218, AA40G00251, AA40G00270, AA40G00271, AA40G00289, AA40G00292, AA40G00299, AA40G00340, AA40G00341, AA40G00350, AA40G00400, AA40G00406, AA40G00414, AA40G00433,
AA40G00438, AA40G00469, AA40G00475, AA40G00476, AA40G00477, AA40G00491, AA40G00494, AA40G00502, AA40G00513, AA40G00535, AA40G00597, AA40G00620, AA40G00648, AA40G00668, AA41G00003, AA41G00005, AA41G00023, AA41G00046, AA42G00030, AA42G00035, AA42G00050, AA43G00003, AA43G00080, AA43G00087, AA43G00088,
AA43G00090, AA44G00007, AA44G00025, AA44G00058, AA44G00136, AA44G00146, AA44G00162, AA44G00174, AA44G00175, AA44G00180, AA44G00182, AA44G00188, AA44G00203, AA44G00234, AA44G00263, AA44G00266, AA44G00275, AA44G00299, AA44G00302, AA44G00326, AA44G00337, AA44G00349, AA44G00350, AA44G00365, AA44G00381,
AA44G00382, AA44G00434, AA44G00435, AA44G00451, AA44G00477, AA44G00535, AA44G00536, AA44G00545, AA44G00565, AA44G00570, AA44G00608, AA44G00628, AA44G00668, AA44G00672, AA44G00679, AA44G00701, AA44G00705, AA44G00717, AA44G00728, AA454G00002, AA464G00001, AA468G00004, AA46G00006, AA46G00007, AA46G00020,
AA46G00040, AA46G00051, AA46G00056, AA46G00058, AA46G00091, AA46G00098, AA46G00107, AA46G00117, AA46G00130, AA46G00134, AA46G00157, AA46G00193, AA46G00195, AA46G00219, AA474G00001, AA47G00031, AA483G00005, AA48G00019, AA4G00038, AA4G00118, AA4G00129, AA4G00136, AA4G00150, AA4G00156, AA4G00158,
AA4G00160, AA4G00177, AA4G00181, AA4G00192, AA4G00197, AA4G00244, AA4G00245, AA4G00247, AA4G00248, AA4G00252, AA4G00263, AA4G00276, AA4G00291, AA4G00296, AA4G00307, AA4G00314, AA4G00316, AA4G00322, AA4G00338, AA50G00024, AA50G00030, AA51G00018, AA52G00010, AA52G00054, AA534G00001,
AA539G00003, AA53G00005, AA53G00023, AA53G00038, AA53G00059, AA53G00060, AA53G00061, AA53G00062, AA53G00063, AA53G00064, AA53G00065, AA53G00066, AA53G00067, AA53G00068, AA53G00069, AA53G00203, AA53G00204, AA53G00208, AA53G00220, AA53G00224, AA53G00255, AA53G00304, AA53G00312, AA53G00338, AA53G00357,
AA53G00360, AA53G00361, AA53G00363, AA53G00412, AA53G00443, AA53G00449, AA53G00450, AA53G00451, AA53G00463, AA53G00470, AA53G00503, AA53G00507, AA53G00520, AA53G00572, AA53G00605, AA53G00608, AA53G00615, AA53G00618, AA53G00624, AA53G00625, AA53G00657, AA53G00658, AA53G00662, AA53G00684, AA53G00686,
AA53G00694, AA53G00695, AA53G00698, AA53G00704, AA53G00705, AA53G00718, AA53G00719, AA53G00734, AA53G00735, AA53G00739, AA53G00744, AA53G00775, AA53G00819, AA53G00821, AA53G00828, AA53G00857, AA53G00863, AA53G00874, AA53G00876, AA53G00877, AA53G00884, AA53G00898, AA53G00915, AA53G00924, AA53G00933,
AA53G00941, AA53G01024, AA53G01029, AA53G01038, AA53G01040, AA53G01062, AA53G01106, AA53G01131, AA53G01132, AA53G01173, AA53G01176, AA53G01177, AA53G01178, AA53G01231, AA53G01235, AA53G01282, AA53G01299, AA53G01303, AA53G01308, AA53G01311, AA53G01327, AA53G01330, AA53G01331, AA53G01336, AA53G01342,
AA53G01349, AA53G01361, AA53G01381, AA53G01386, AA53G01391, AA53G01395, AA53G01403, AA53G01411, AA53G01423, AA53G01434, AA54G00029, AA54G00045, AA54G00051, AA54G00063, AA54G00192, AA54G00194, AA54G00256, AA54G00300, AA54G00303, AA54G00330, AA54G00343, AA54G00353, AA54G00422, AA55G00035, AA55G00065,
AA56G00006, AA56G00022, AA56G00037, AA56G00050, AA56G00053, AA57G00027, AA57G00029, AA57G00047, AA57G00048, AA57G00052, AA57G00129, AA57G00130, AA57G00131, AA57G00219, AA57G00243, AA57G00244, AA57G00284, AA57G00355, AA57G00356, AA57G00427, AA57G00432, AA57G00472, AA586G00001, AA593G00002, AA5G00012,
AA5G00019, AA5G00039, AA5G00051, AA5G00056, AA5G00079, AA5G00093, AA5G00124, AA5G00155, AA5G00156, AA5G00186, AA5G00187, AA5G00191, AA5G00196, AA5G00238, AA5G00239, AA5G00240, AA5G00243, AA60G00022, AA60G00026, AA60G00043, AA60G00065, AA60G00079, AA60G00082, AA60G00119, AA60G00155,
AA60G00156, AA60G00160, AA60G00174, AA60G00175, AA60G00176, AA60G00178, AA60G00203, AA60G00206, AA60G00208, AA60G00209, AA60G00237, AA60G00254, AA60G00287, AA60G00290, AA60G00291, AA61G00034, AA61G00041, AA61G00045, AA61G00066, AA61G00067, AA61G00089, AA61G00109, AA61G00118, AA61G00125, AA61G00154,
AA61G00155, AA61G00198, AA61G00227, AA61G00234, AA61G00248, AA61G00297, AA61G00346, AA61G00374, AA61G00429, AA61G00442, AA61G00450, AA61G00454, AA61G00459, AA61G00507, AA61G00532, AA61G00533, AA61G00542, AA61G00580, AA61G00592, AA61G00596, AA61G00598, AA61G00599, AA61G00609, AA61G00610, AA61G00630,
AA61G00645, AA61G00668, AA61G00679, AA61G00683, AA61G00689, AA625G00002, AA62G00022, AA62G00080, AA63G00003, AA63G00044, AA63G00046, AA63G00047, AA63G00049, AA641G00001, AA64G00001, AA64G00019, AA64G00020, AA658G00001, AA65G00019, AA65G00023, AA65G00028, AA65G00039, AA65G00057, AA65G00086, AA65G00095,
AA65G00100, AA65G00153, AA65G00165, AA65G00183, AA65G00234, AA65G00242, AA65G00284, AA65G00296, AA65G00313, AA65G00325, AA65G00329, AA65G00358, AA67G00035, AA68G00049, AA69G00027, AA6G00057, AA6G00059, AA6G00060, AA6G00094, AA6G00095, AA6G00146, AA6G00255, AA6G00320, AA6G00329, AA70G00027,
AA70G00030, AA710G00003, AA71G00022, AA72G00014, AA72G00028, AA734G00001, AA73G00002, AA74G00007, AA74G00027, AA74G00032, AA75G00002, AA75G00013, AA75G00048, AA76G00004, AA77G00024, AA78G00008, AA78G00009, AA78G00037, AA79G00010, AA79G00014, AA79G00017, AA79G00032, AA79G00049, AA7G00015, AA7G00018,
AA7G00039, AA7G00065, AA7G00078, AA7G00089, AA7G00090, AA7G00100, AA7G00102, AA7G00115, AA7G00122, AA7G00138, AA814G00001, AA81G00016, AA81G00033, AA81G00067, AA837G00001, AA83G00008, AA87G00021, AA87G00051, AA87G00091, AA87G00094, AA87G00187, AA87G00207, AA87G00226, AA87G00229, AA87G00258,
AA87G00302, AA87G00374, AA88G00017, AA89G00003, AA89G00004, AA89G00020, AA89G00034, AA89G00037, AA89G00058, AA89G00059, AA8G00008, AA8G00038, AA8G00052, AA8G00054, AA8G00067, AA8G00071, AA8G00074, AA8G00075, AA8G00088, AA8G00093, AA8G00115, AA8G00126, AA8G00137, AA8G00173, AA8G00184,
AA8G00205, AA8G00241, AA8G00292, AA8G00293, AA8G00300, AA8G00310, AA8G00313, AA8G00315, AA8G00316, AA8G00317, AA8G00321, AA8G00365, AA90G00033, AA90G00042, AA90G00060, AA91G00011, AA93G00027, AA93G00028, AA93G00055, AA93G00076, AA93G00085, AA93G00107, AA93G00120, AA93G00123, AA93G00124,
AA93G00149, AA93G00150, AA93G00168, AA93G00175, AA93G00184, AA93G00216, AA93G00235, AA93G00278, AA94G00008, AA96G00032, AA96G00059, AA96G00065, AA96G00075, AA96G00087, AA96G00113, AA96G00131, AA96G00160, AA974G00001, AA97G00036, AA99G00009, AA99G00016, AA9G00063, AA9G00102, AA9G00107, AA9G00110,
AA9G00166, AA9G00180, AA9G00196, AA9G00197

Regulon: AA40G00266 targets
